Pathway: RNA degradation - Companilactobacillus crustorum
KEGG pathway lct03018
Organism: Companilactobacillus crustorum (Prokaryotes > Bacteria > Bacilli > Companilactobacillus)
Projected from a reference pathway through KEGG orthologs, so not all of it need apply to this organism.
Class: Genetic Information Processing > Folding, sorting and degradation

Genes
- BI355_1504: Enolase 2 [K01689; EC 4.2.1.11]
- BI355_1499: Ribonuclease R 1 [K12573; EC 3.1.13.1]
- BI355_0375: ATP-dependent RNA helicase CshA [K05592; EC 5.6.2.7]
- BI355_1082: putative ATP-dependent DNA helicase RecQ [K03654; EC 5.6.2.4]
- BI355_1551: Ribonuclease Y [K18682; EC 3.1.-.-]
- BI355_1246: Ribonuclease J 2 [K12574; EC 3.1.-.-]
- BI355_1270: Ribonuclease J1 [K12574; EC 3.1.-.-]
- BI355_1156: ATP-dependent 6-phosphofructokinase [K00850; EC 2.7.1.11]
- BI355_0909: Chaperone protein DnaK [K04043]
- BI355_0540: 60 kDa chaperonin [K04077; EC 5.6.1.7]
- BI355_2094: hypothetical protein [K00937; EC 2.7.4.1]
